Organism: Bos taurus

Ligands in cell-cell communication lists:
- GIP (Gastric inhibitory polypeptide): listed by ConnectomeDB2025; inferred from the human pair; PMID 12627975, 17715056, 7589426, 8795084

Receptor: GIPR